Protein modification > phosphorylation > CMGC protein kinase superfamily > CDK protein kinase families > protein kinase (CDKF/CDK20)
Oropetium thomaeum, MapMan bin assignment (PLAZA 5.0)

Identifier: 18.4.3.1.6
Parent bin: Protein modification > phosphorylation > CMGC protein kinase superfamily > CDK protein kinase families

Genes assigned to this bin (1):
- Ot_Chr2_g06756
